Thyroid hormone biosynthesis in Trichechus manatus latirostris

Class: Hormone biosynthesis. Proteins placed by automatic annotation (unreviewed entries).

Member: NAD(P)H oxidase (H2O2-forming) (EC 1.6.3.1). Genes: DUOX2 (A0A2Y9DT96), DUOX1 (A0A2Y9DTB0)
  NADH + O2 + H(+) = H2O2 + NAD(+) [RHEA:11264]
  NADPH + O2 + H(+) = H2O2 + NADP(+) [RHEA:11260]
Member: iodide peroxidase (EC 1.11.1.8). Genes: TPO (A0A2Y9QPY8)
  2 iodide + H2O2 + 2 H(+) = diiodine + 2 H2O [RHEA:23336]
  [thyroglobulin]-3-iodo-L-tyrosine + iodide + H2O2 + H(+) = [thyroglobulin]-3,5-diiodo-L-tyrosine + 2 H2O [RHEA:48960]
  2 [thyroglobulin]-3,5-diiodo-L-tyrosine + H2O2 = [thyroglobulin]-L-thyroxine + [thyroglobulin]-dehydroalanine + 2 H2O [RHEA:48964]
  [thyroglobulin]-L-tyrosine + iodide + H2O2 + H(+) = [thyroglobulin]-3-iodo-L-tyrosine + 2 H2O [RHEA:48956]
  [thyroglobulin]-3-iodo-L-tyrosine + [thyroglobulin]-3,5-diiodo-L-tyrosine + H2O2 = [thyroglobulin]-3,3',5-triiodo-L-thyronine + [thyroglobulin]-dehydroalanine + 2 H2O [RHEA:48968]
Member: iodide peroxidase (EC 1.11.1.8). Genes: TPO (A0A2Y9DEJ8)
  [thyroglobulin]-L-tyrosine + iodide + H2O2 + H(+) = [thyroglobulin]-3-iodo-L-tyrosine + 2 H2O [RHEA:48956]
  [thyroglobulin]-3-iodo-L-tyrosine + iodide + H2O2 + H(+) = [thyroglobulin]-3,5-diiodo-L-tyrosine + 2 H2O [RHEA:48960]
  [thyroglobulin]-3-iodo-L-tyrosine + [thyroglobulin]-3,5-diiodo-L-tyrosine + H2O2 = [thyroglobulin]-3,3',5-triiodo-L-thyronine + [thyroglobulin]-dehydroalanine + 2 H2O [RHEA:48968]
  2 [thyroglobulin]-3,5-diiodo-L-tyrosine + H2O2 = [thyroglobulin]-L-thyroxine + [thyroglobulin]-dehydroalanine + 2 H2O [RHEA:48964]
  2 iodide + H2O2 + 2 H(+) = diiodine + 2 H2O [RHEA:23336]
Member: iodide peroxidase (EC 1.11.1.8). Genes: TPO (A0A2Y9FVT1)
  [thyroglobulin]-3-iodo-L-tyrosine + iodide + H2O2 + H(+) = [thyroglobulin]-3,5-diiodo-L-tyrosine + 2 H2O [RHEA:48960]
  [thyroglobulin]-3-iodo-L-tyrosine + [thyroglobulin]-3,5-diiodo-L-tyrosine + H2O2 = [thyroglobulin]-3,3',5-triiodo-L-thyronine + [thyroglobulin]-dehydroalanine + 2 H2O [RHEA:48968]
  2 iodide + H2O2 + 2 H(+) = diiodine + 2 H2O [RHEA:23336]
  [thyroglobulin]-L-tyrosine + iodide + H2O2 + H(+) = [thyroglobulin]-3-iodo-L-tyrosine + 2 H2O [RHEA:48956]
  2 [thyroglobulin]-3,5-diiodo-L-tyrosine + H2O2 = [thyroglobulin]-L-thyroxine + [thyroglobulin]-dehydroalanine + 2 H2O [RHEA:48964]
Member: iodide peroxidase (EC 1.11.1.8). Genes: TPO (A0A2Y9FVI6)
  2 [thyroglobulin]-3,5-diiodo-L-tyrosine + H2O2 = [thyroglobulin]-L-thyroxine + [thyroglobulin]-dehydroalanine + 2 H2O [RHEA:48964]
  [thyroglobulin]-L-tyrosine + iodide + H2O2 + H(+) = [thyroglobulin]-3-iodo-L-tyrosine + 2 H2O [RHEA:48956]
  [thyroglobulin]-3-iodo-L-tyrosine + iodide + H2O2 + H(+) = [thyroglobulin]-3,5-diiodo-L-tyrosine + 2 H2O [RHEA:48960]
  2 iodide + H2O2 + 2 H(+) = diiodine + 2 H2O [RHEA:23336]
  [thyroglobulin]-3-iodo-L-tyrosine + [thyroglobulin]-3,5-diiodo-L-tyrosine + H2O2 = [thyroglobulin]-3,3',5-triiodo-L-thyronine + [thyroglobulin]-dehydroalanine + 2 H2O [RHEA:48968]
